# Riemerella anatipestifer RCAD1242

Carbohydrate-active enzymes of this genome, by CAZy family (locus or protein name [GenBank protein]).
Taxonomy ID: 34085
Lineage: cellular organisms; Bacteria; Pseudomonadati; FCB group; Bacteroidota/Chlorobiota group; Bacteroidota; Flavobacteriia; Flavobacteriales; Weeksellaceae; Riemerella
Glycoside Hydrolases (GH) in 5 proteins; GlycosylTransferases (GT) in 35 proteins; Carbohydrate Esterases (CE) in 2 proteins; Carbohydrate-Binding Modules (CBM) in 2 proteins

GH3
  PG338_007630 [XGJ27313.1]
GH25
  PG338_004055 [XGJ27109.1]
GH73+CBM50+CBM50
  PG338_009030 [XGJ26135.1]
GH97
  PG338_000110 [XGJ26368.1]
GH171
  PG338_008350 [XGJ27317.1]
GT2
  PG338_005975 [XGJ25560.1]
  PG338_004345 (fragment) [XGJ27161.1]
  PG338_000960 [XGJ26523.1]
  PG338_007535 [XGJ25859.1]
  PG338_001430 [XGJ26613.1]
  PG338_003430 [XGJ26987.1]
  PG338_003755 [XGJ27050.1]
  PG338_006215 [XGJ25605.1]
  PG338_001635 [XGJ26653.1]
  PG338_006180 [XGJ25598.1]
  PG338_007570 [XGJ25866.1]
  PG338_003760 [XGJ27051.1]
  PG338_000680 [XGJ26472.1]
  PG338_007560 [XGJ25864.1]
  PG338_000920 [XGJ26515.1]
  PG338_004820 [XGJ27253.1]
GT4
  PG338_004350 [XGJ27162.1]
  PG338_004330 [XGJ27158.1]
  PG338_007635 (BshA) [XGJ25878.1]
  PG338_003745 [XGJ27048.1]
  PG338_000690 [XGJ26474.1]
  PG338_005030 [XGJ27293.1]
  PG338_005945 (fragment) [XGJ25554.1]
  PG338_000460 [XGJ26431.1]
GT5
  PG338_008635 (fragment) [XGJ26060.1]
GT19
  PG338_003655 (LpxB) [XGJ27031.1]
GT28
  PG338_005270 (MurG) [XGJ25431.1]
GT30
  PG338_006905 [XGJ25737.1]
GT32
  PG338_007550 [XGJ25862.1]
GT51
  PG338_000150 (MtgA) [XGJ26374.1]
  PG338_006025 [XGJ25569.1]
GT119
  PG338_006880 (RodA) [XGJ25732.1]
  PG338_005275 [XGJ25432.1]
GT122
  PG338_006185 [XGJ25599.1]
GTnc
  PG338_009260 [XGJ26178.1]
CE11
  PG338_003075 [XGJ26918.1]
CE14
  PG338_004775 (Bshb1) [XGJ27244.1]
CBM50+CBM50+CBM50
  PG338_006650 [XGJ25686.1]